Menaquinone biosynthesis in Pseudooceanicola marinus

Class: Quinol/quinone metabolism. Proteins placed by automatic annotation (unreviewed entries).

Sub-pathway: menaquinol from 1,4-dihydroxy-2-naphthoate
Step 2 of 2: demethylmenaquinone methyltransferase (EC 2.1.1.163); 2-methoxy-6-polyprenyl-1,4-benzoquinol methylase (EC 2.1.1.201). Genes: ubiE (PSM7751_02821, A0A1X6ZNW5)
  a 2-demethylmenaquinol + S-adenosyl-L-methionine = a menaquinol + S-adenosyl-L-homocysteine + H(+) [RHEA:42640]
  a 2-methoxy-6-(all-trans-polyprenyl)benzene-1,4-diol + S-adenosyl-L-methionine = a 5-methoxy-2-methyl-3-(all-trans-polyprenyl)benzene-1,4-diol + S-adenosyl-L-homocysteine + H(+) [RHEA:28286]
